L-lysine biosynthesis via DAP pathway in Burkholderia cenocepacia J2315

Class: Amino-acid biosynthesis. Proteins placed by automatic annotation (unreviewed entries).

Sub-pathway: (S)-tetrahydrodipicolinate from L-aspartate
Step 1 of 4: aspartate kinase (EC 2.7.2.4). Genes: ask (BCAL2146, B4ED69)
  L-aspartate + ATP = 4-phospho-L-aspartate + ADP [RHEA:23776]
Step 2 of 4: aspartate-semialdehyde dehydrogenase (EC 1.2.1.11). Genes: asd (BCAM0986, B4EFJ5)
  L-aspartate 4-semialdehyde + phosphate + NADP(+) = 4-phospho-L-aspartate + NADPH + H(+) [RHEA:24284]
Step 3 of 4: 4-hydroxy-tetrahydrodipicolinate synthase (EC 4.3.3.7). Genes: dapA (BCAL0644, B4E967), dapA (BCAL2167, B4ED89)
  L-aspartate 4-semialdehyde + pyruvate = (2S,4S)-4-hydroxy-2,3,4,5-tetrahydrodipicolinate + H2O + H(+) [RHEA:34171]

Sub-pathway: DL-2,6-diaminopimelate from LL-2,6-diaminopimelate
Step 1 of 1: diaminopimelate epimerase (EC 5.1.1.7). Genes: dapF (BCAL0507, B4E7Z8), dapF (BCAM2747, B4ELE6)
  (2S,6S)-2,6-diaminopimelate = meso-2,6-diaminopimelate [RHEA:15393]

Sub-pathway: L-lysine from DL-2,6-diaminopimelate
Step 1 of 1: diaminopimelate decarboxylase (EC 4.1.1.20). Genes: lysA (BCAM2076, B4EFE4)
  meso-2,6-diaminopimelate + H(+) = L-lysine + CO2 [RHEA:15101]
